EMBL GEMs Myxococcus fulvus HW 1: Transport, extracellular
Organism: Myxococcus fulvus HW 1
23 reactions and 18 genes.
The model file names no subsystems; reactions are grouped by the subsystem or pathway that their identifiers have in BiGG, VMH, KEGG or MetaCyc, so a group may be only a fragment of its pathway.

1. Acetoacetate transport via proton symport
   Acetoacetate [extracellular space] + H+ [extracellular space] <-> Acetoacetate [cytosol] + H+ [cytosol]
   Genes: WP_013936140.1

2. Acetaldehyde reversible transport
   Acetaldehyde [extracellular space] <-> Acetaldehyde [cytosol]
   Genes: none (spontaneous)

3. Aspartate transport via proton symport (2 H)
   L-Aspartate [extracellular space] + 2 H+ [extracellular space] -> L-Aspartate [cytosol] + 2 H+ [cytosol]
   Genes: WP_050989211.1

4. Butyrate transport via proton symport, reversible
   Butyrate (n-C4:0) [extracellular space] + H+ [extracellular space] <-> Butyrate (n-C4:0) [cytosol] + H+ [cytosol]
   Genes: WP_013936140.1

5. CO2 transporter via diffusion
   CO2 [extracellular space] <-> CO2 [cytosol]
   Genes: none (spontaneous)

6. Ethanolamine transport via diffusion  extracellular
   Ethanolamine [extracellular space] <-> Ethanolamine [cytosol]

7. Fumarate transport via proton symport (2 H)
   Fumarate [extracellular space] + 2 H+ [extracellular space] -> Fumarate [cytosol] + 2 H+ [cytosol]
   Genes: WP_050989211.1

8. H2O transport via diffusion
   H2O [extracellular space] <-> H2O [cytosol]
   Genes: WP_013941623.1 (can also be spontaneous)

9. H2St
   Hydrogen sulfide [extracellular space] <-> Hydrogen sulfide [cytosol]
   Genes: none (spontaneous)

10. Potassium reversible transport  via proton symport
   H+ [extracellular space] + Potassium [extracellular space] -> H+ [cytosol] + Potassium [cytosol]
   Genes: WP_013937573.1 or WP_013941994.1 or (WP_013941994.1 and WP_013941995.1)

11. Malate transport via proton symport (2 H)
   2 H+ [extracellular space] + L-Malate [extracellular space] -> 2 H+ [cytosol] + L-Malate [cytosol]
   Genes: WP_050989211.1

12. Sodium proton antiporter  HNA is 11
   Sodium [cytosol] + H+ [extracellular space] -> H+ [cytosol] + Sodium [extracellular space]
   Genes: WP_013940487.1 or WP_013940488.1 or WP_013940489.1 or WP_013940490.1 or WP_013940491.1 or WP_013940493.1 or WP_013940525.1

13. Ammonia reversible transport
   Ammonium [extracellular space] <-> Ammonium [cytosol]
   Genes: WP_013938166.1 (can also be spontaneous)

14. NO transport (diffusion)
   Nitric oxide [extracellular space] <-> Nitric oxide [cytosol]

15. O2 transport  diffusion
   O2 [extracellular space] <-> O2 [cytosol]
   Genes: none (spontaneous)

16. Phosphate reversible transport via symport
   H+ [extracellular space] + Phosphate [extracellular space] <-> H+ [cytosol] + Phosphate [cytosol]
   Genes: WP_013940843.1

17. Putrescine/ornithine antiporter
   Ornithine [cytosol] + Putrescine [extracellular space] <-> Putrescine [cytosol] + Ornithine [extracellular space]
   Genes: WP_013935299.1

18. Pyridoxine transport via diffusion
   Pyridoxine [extracellular space] <-> Pyridoxine [cytosol]

19. SO4t4 2
   2 Sodium [extracellular space] + Sulfate [extracellular space] -> 2 Sodium [cytosol] + Sulfate [cytosol]
   Genes: WP_013935579.1

20. Spermidine transport out via proton antiport
   Spermidine [cytosol] + H+ [extracellular space] -> H+ [cytosol] + Spermidine [extracellular space]
   Genes: WP_013940000.1

21. Succinate transport via proton symport (2 H)
   2 H+ [extracellular space] + Succinate [extracellular space] -> 2 H+ [cytosol] + Succinate [cytosol]
   Genes: WP_050989211.1

22. Succinate transport via proton symport
   H+ [extracellular space] + Succinate [extracellular space] <-> H+ [cytosol] + Succinate [cytosol]
   Genes: WP_050989211.1

23. Urea transport via facilitate diffusion
   Urea [extracellular space] <-> Urea [cytosol]

Genes: WP_013936140.1, WP_050989211.1, WP_013941623.1, WP_013937573.1, WP_013941994.1, WP_013941995.1, WP_013940487.1, WP_013940488.1, WP_013940489.1, WP_013940490.1, WP_013940491.1, WP_013940493.1, WP_013940525.1, WP_013938166.1, WP_013940843.1, WP_013935299.1, WP_013935579.1, WP_013940000.1